Organism: Plasmodium falciparum

Inferred computationally, by protein orthology, from the curated human pathway; names of forms and residue numbers follow that pathway's proteins.

Steps:

Reaction 1: INTL1 binds bacterial glycans
INTL1 ligands [peptidoglycan-based cell wall] + ITLN1 trimer:Ca2+ [extracellular region] -> INTL1:bacterial glycan [extracellular region]
Where:
  INTL1 ligands = any of KDO, beta-Galf, heptose
  KDO = 3-deoxy-alpha-D-manno-oct-2-ulosonate
  beta-Galf = beta-D-galactofuranosyl group
  heptose = L-glycero-alpha-D-manno-heptopyranose
  ITLN1 trimer:Ca2+ = complex of 3 ITLNY1:Ca2+
  ITLNY1:Ca2+ = complex of 3 Ca2+, PF3D7_1455800 {L-cystine (cross-link) at 31, L-cystine (cross-link) at 48}
  INTL1:bacterial glycan = complex of INTL1 ligands, ITLN1 trimer:Ca2+
PMID: 26148048, 11313366, 17621593

Members (sub-pathways included) (2): FVRT1, PF3D7_1455800

These steps make up the pathway: Antimicrobial peptides
Reactome R-PFA-6803157; GO: antimicrobial humoral response (GO:0019730)

Parent pathway: Innate Immune System
Contains the pathways:
- Ion influx/efflux at host-pathogen interface

PMID: 16678118, 22262861, 21945565, 12899640, 12615953, 11807545, 21203984, 24287494, 12491537, 16337365, 15638801, 17176256, 10518718, 17621952, 19751192